Glycogen biosynthesis in Luteimonas terrae

Class: Glycan biosynthesis. Proteins placed by automatic annotation (unreviewed entries).

Member: starch synthase (EC 2.4.1.21). Genes: glgA (E2F49_15735, A0A4R5U583)
  [(1->4)-alpha-D-glucosyl](n) + ADP-alpha-D-glucose = [(1->4)-alpha-D-glucosyl](n+1) + ADP + H(+) [RHEA:18189]
Other members. Genes: glgB (E2F49_15740, A0A4R5U5W3)
